Organism: Thalassospira xiamenensis M-5 DSM 17429, genome GCF_000300235.2 (Alphaproteobacteria); 6 of 11 orthologous groups of one pathway present.

- ThiC, 4-amino-2-methyl-5-hydroxymethylpyrimidine (HMP) synthase ThiC (COG0422; EC 4.1.99.17): TH3_RS01500 (WP_007089172.1, 607 aa)
- ThiD, Hydroxymethylpyrimidine/phosphomethylpyrimidine kinase (COG0351; EC 2.7.1.49;EC 2.7.4.7): TH3_RS07265 (WP_007092123.1, 266 aa)
- ThiS, Sulfur carrier protein ThiS (COG2104): TH3_RS12130 (WP_007090287.1, 331 aa)
- ThiE, Thiamine monophosphate synthase (COG0352; EC 2.5.1.3): TH3_RS07125 (WP_114095071.1, 213 aa), TH3_RS22525 (WP_051682176.1, 212 aa)
- ThiG, Thiazole synthase ThiGH, ThiG subunit (COG2022; EC 2.8.1.10): TH3_RS12130 (WP_007090287.1, 331 aa)
- ThiL, Thiamine monophosphate kinase (COG0611; EC 2.7.4.16): TH3_RS10085 (WP_007089536.1, 325 aa)
Not found in this genome: ThiI (COG0301), ThiH (COG1060), ThiM (COG2145), ThiN (COG1564), ThiR (COG1992)

Pathway or system: Thiamine biosynthesis.
